chitin degradation II (Vibrio)

Organism: Zea mays CML322
Source: MaizeGDB_E2P2_CML322 E2P2 pathway table (computationally predicted pathway/genome database)

Identifier: PWY-6902
Pathway class: Chitin Degradation; Glycan Pathways
Evidence in the reference record: computational

Summary (from the reference record of this pathway):
General Background Chitin is the second most abundant biologically produced polymer (cellulose is the most abundant). Chitin is found in the cell walls of fungi, yeast and green algae, as well as the exoskeletons of crustaceans (including planktonic types) and insects. In the marine environment chitin is an abundant polysaccharide that is a source of carbon and nitrogen for marine organisms. Its degradation by several genera of marine chitinolytic bacteria is part of the cycling of nutrients in ocean water. In addition to ocean water, chitinase genes have been identified in bacteria from freshwater and saline lakes, estuaries, and soil. Within bacteria, the ability to degrade chitin appears to be limited to the Proteobacteria, Bacteroidetes, Actinobacteria and Firmicutes (in [PMID 17933912] and reviewed in [PMID 21607543]). Some bacterial species have been shown to contain multiple chitinase genes to efficiently utilize different forms of chitin and some of its by-products [PMID 16535505]. Chitin degradation is also important in the terrestrial environment where it is degraded by chitinolytic enzymes in plants, fungi, insects and mammals, as well as other bacteria. The pathway shown here is the beginning of the chitin catabolic pathway as studied in the family Vibrionaceae (the later part of the pathway is described in chitin derivatives degradation. However, since the enzymes EC 3.2.1.14, chitinase and EC 3.2.1.52, β-N-acetylhexosaminidase are also found in many other organisms, this segment of the pathway is potentially present in a wide taxonomic range. About This Pathway The chitin catabolic pathway has been studied in species of the genus Vibrio [PMID 1761533, 11850417, 17933912, 19553519]. The proposed pathway shown here for Vibrio cholerae and Vibrio furnissii involves a core set of genes that appear to be conserved in members of the family Vibrionaceae. The predicted gene functions are based on a combination of biochemical evidence in Vibrio species, microarray expression data, experimental evidence, and bioinformatic predictions [PMID 17933912]. Overall, chitin utilization is a highly complex process that has been divided into several stages (sensing, attachment, extracellular degradation, uptake and catabolism) and involves many genes [PMID 14699052, 14983042]. The overall pathway spans the extracellular space, periplasm, and cytosol. This pathway shows reactions that can occur in the extracellular space and periplasm, as proposed and summarized in [PMID 17933912]. The cytosolic reactions are shown in pathway chitin derivatives degradation as indicated by the pathway link. Several extracellular chitinases break down the chitin polymer into chitodextrins greater than two residues in length (N-acetyl-D-glucosamine oligosaccharides, GlcNAcn) [PMID 9791107, 14983042, 16535505]. These oligosaccharides are transported into the periplasm via a specific outer membrane known as chitoporin [PMID 10913115]. Any GlcNAc monomers (N-acetyl-D-glucosamine) or GlcNAc dimers (N,N'-diacetylchitobiose) are believed to enter via nonspecific outer membrane porins (not shown) [PMID 17933912]. In the periplasm, chitodextrinases [PMID 8969204] and β-N-acetylglucosaminidases [PMID 8969205] degrade the GlcNAc oligosaccharides to monomers and dimers. The dimer (N,N'-diacetylchitobiose) is transported across the inner membrane into the cytosol by an ABC-type transporter (as shown in pathway chitin derivatives degradation) [PMID 14699052, 8969203, 17933912]. The monomer (N-acetyl-D-glucosamine) can be transported across the inner membrane into the cytosol with concomitant phosphorylation to N-acetyl-D-glucosamine 6-phosphate by a PTSGlcNAc transporter (as shown in pathway chitin derivatives degradation) [PMID 8969209, 14699052, 17933912]. The Vibrio furnissii GlcNAc/Glc PTS permease has been partially characterized [PMID 8969209]. Although not shown in this pathway, it has been suggested that because some forms of natural chitin can contain deacetylated residues (see chitin deacetylase and [PMID 16878976]) partially deacetylated chitooligosaccharides might also be found in the periplasm ([PMID 17933912]). For example, the disaccharide GlcNAc-GlcN (N-acetyl-β-D-glucosaminyl-(1→4)-D-glucosamine) was proposed to be catabolized in the periplasm by a deacetylase (VC1280) [PMID 17933912]. However, the VC1280 enzyme (see chitin oligosaccharide deacetylase) was shown by [PMID 17884842] to be secreted into the extracellular medium. It was specific for the penultimate GlcNAc moiety at the nonreducing end of chitooligosaccharides, but its action on substrate GlcNAc-GlcN was not experimentally tested. If the proposed product (GlcN)2 (chitobiose) is present in the periplasm, it could undergo PTS transport into the cytosol with concomitant phosphorylation [PMID 14983042, 17933912] as shown in pathway chitin derivatives degradation. Some other Vibrio species such as Vibrio parahaemolyticus and Vibrio alginolyticus, contain a gene that encodes an extracellular chitin disaccharide deacetylase, EC 3.5.1.105 (see chitin oligosaccharide deacetylase and chitin disaccharide deacetylase for these organisms, respectively). These enzymes hydrolyze the acetamide bond at the reducing end residue of N,N'-diacetylchitobiose (the major hydrolysis product of extracellular chitinase) to produce extracellular GlcNAc-GlcN (N-acetyl-β-D-glucosaminyl-(1→4)-D-glucosamine). This latter compound has been shown in Vibrio parahaemolyticus to be a specific inducer of chitinolytic enzyme synthesis and also a chemotactic attractant in these organisms [PMID 19553519, 21575022]. Carnivorous Plants A few plants have specialized their physiology to consume and digest insects as a source of nutrients [PMID 20009546]. Several species of carnivorous plants are known, including Nepenthes, popularly known as the pitcher plant. These plants produce pitchers, specialized morphological adaptations geared to trap, retain and digest insects [PMID 21135573]. The pitchers contain a highly acidic fluid rich in digestive enzymes. Studies have shown that when a prey is trapped the pH in the pitcher fluid drops due to the activity of proton pumps [PMID 11525511]. Several enzymes have been reported in the pitcher fluid, including β-D-xylosidase, β-1,3-glucanase and chitinases. The chitinases are essential for the degradation of the hard chitin exteriors of the insect prey [PMID 18183948].

Reaction steps:
1. chitin + H2O => 2 chitodextrin (EC 3.2.1.14; 3.2.1.14-RXN)
   enzyme: chitinase, encoded by Zm00025ab003060, Zm00025ab003070, Zm00025ab008500, Zm00025ab023370, Zm00025ab049920, Zm00025ab080850, Zm00025ab080860, Zm00025ab080870, Zm00025ab140320, Zm00025ab152470, Zm00025ab152480, Zm00025ab152490, Zm00025ab152500, Zm00025ab152510, Zm00025ab156890, Zm00025ab163600, Zm00025ab174490, Zm00025ab175990, Zm00025ab176190, Zm00025ab180410, Zm00025ab210750, Zm00025ab237200, Zm00025ab237210, Zm00025ab258360, Zm00025ab261220, Zm00025ab283640, Zm00025ab283650, Zm00025ab316140, Zm00025ab316150, Zm00025ab344800, Zm00025ab353460, Zm00025ab359590, Zm00025ab368280, Zm00025ab382930, Zm00025ab383660, Zm00025ab437970, Zm00025ab442590
2. a chitodextrin [out] => a chitodextrin [in] (TRANS-RXN-323)
   no enzyme is linked to this step in the database
3. a chitodextrin + n H2O => n N,N'-diacetylchitobiose + N,N',N''-triacetylchitotriose (EC 3.2.1.202; RXN-12623)
   no enzyme is linked to this step in the database
4. N,N',N''-triacetylchitotriose + H2O => N,N'-diacetylchitobiose + N-acetyl-D-glucosamine (EC 3.2.1.52; RXN-12626)
   no enzyme is linked to this step in the database
5. N,N'-diacetylchitobiose + H2O => 2 N-acetyl-D-glucosamine (EC 3.2.1.52; RXN-12625)
   enzyme: beta-N-acetylhexosaminidase, encoded by Zm00025ab009610, Zm00025ab111190, Zm00025ab277530, Zm00025ab299350, Zm00025ab337560, Zm00025ab379640
   follows step 3

Genes (43): Zm00025ab003060, Zm00025ab003070, Zm00025ab008500, Zm00025ab023370, Zm00025ab049920, Zm00025ab080850, Zm00025ab080860, Zm00025ab080870, Zm00025ab140320, Zm00025ab152470, Zm00025ab152480, Zm00025ab152490, Zm00025ab152500, Zm00025ab152510, Zm00025ab156890, Zm00025ab163600, Zm00025ab174490, Zm00025ab175990, Zm00025ab176190, Zm00025ab180410, Zm00025ab210750, Zm00025ab237200, Zm00025ab237210, Zm00025ab258360, Zm00025ab261220, Zm00025ab283640, Zm00025ab283650, Zm00025ab316140, Zm00025ab316150, Zm00025ab344800, Zm00025ab353460, Zm00025ab359590, Zm00025ab368280, Zm00025ab382930, Zm00025ab383660, Zm00025ab437970, Zm00025ab442590, Zm00025ab009610, Zm00025ab111190, Zm00025ab277530, Zm00025ab299350, Zm00025ab337560, Zm00025ab379640
